L-lysine biosynthesis via DAP pathway in Halogeometricum borinquense DSM 11551

Class: Amino-acid biosynthesis. Proteins placed by automatic annotation (unreviewed entries).

Sub-pathway: (S)-tetrahydrodipicolinate from L-aspartate
Step 1 of 4: aspartate kinase (EC 2.7.2.4). Genes: Hbor_02150 (E4NST8)
  L-aspartate + ATP = 4-phospho-L-aspartate + ADP [RHEA:23776]
Step 3 of 4: 4-hydroxy-tetrahydrodipicolinate synthase (EC 4.3.3.7). Genes: dapA (Hbor_22900, E4NQH8)
  L-aspartate 4-semialdehyde + pyruvate = (2S,4S)-4-hydroxy-2,3,4,5-tetrahydrodipicolinate + H2O + H(+) [RHEA:34171]
Step 4 of 4: 4-hydroxy-tetrahydrodipicolinate reductase (EC 1.17.1.8). Genes: dapB (Hbor_22890, E4NQH7)
  (S)-2,3,4,5-tetrahydrodipicolinate + NAD(+) + H2O = (2S,4S)-4-hydroxy-2,3,4,5-tetrahydrodipicolinate + NADH + H(+) [RHEA:35323]
  (S)-2,3,4,5-tetrahydrodipicolinate + NADP(+) + H2O = (2S,4S)-4-hydroxy-2,3,4,5-tetrahydrodipicolinate + NADPH + H(+) [RHEA:35331]

Sub-pathway: DL-2,6-diaminopimelate from LL-2,6-diaminopimelate
Step 1 of 1: diaminopimelate epimerase (EC 5.1.1.7). Genes: dapF (Hbor_22860, E4NQH4)
  (2S,6S)-2,6-diaminopimelate = meso-2,6-diaminopimelate [RHEA:15393]

Sub-pathway: L-lysine from DL-2,6-diaminopimelate
Step 1 of 1: diaminopimelate decarboxylase (EC 4.1.1.20). Genes: lysA (Hbor_22870, E4NQH5)
  meso-2,6-diaminopimelate + H(+) = L-lysine + CO2 [RHEA:15101]
